Regulon: glysoja_018820 targets (part 1 of 6)
Species: Glycine soja
Database: PlantRegMap
Method: promoter scan with the factor's binding motif, no further support

Genes with the motif in their promoter (10620):
glysoja_034562, glysoja_032085, glysoja_022962, glysoja_043805, glysoja_049718, glysoja_026103, glysoja_039097, glysoja_049090, glysoja_030243, glysoja_021901, glysoja_000598, glysoja_039969, glysoja_034417, glysoja_007692, glysoja_028711, glysoja_031132, glysoja_005062, glysoja_026787, glysoja_022945, glysoja_012010, glysoja_048848, glysoja_012915, glysoja_000813, glysoja_007810, glysoja_038968,
glysoja_008639, glysoja_020638, glysoja_013383, glysoja_043568, glysoja_042425, glysoja_013768, glysoja_032692, glysoja_003131, glysoja_002992, glysoja_008731, glysoja_002173, glysoja_039805, glysoja_007459, glysoja_006709, glysoja_029747, glysoja_035910, glysoja_043468, glysoja_004747, glysoja_043765, glysoja_038316, glysoja_040134, glysoja_041911, glysoja_030266, glysoja_050383, glysoja_030289,
glysoja_039458, glysoja_047357, glysoja_018642, glysoja_005279, glysoja_026377, glysoja_008197, glysoja_002484, glysoja_043668, glysoja_032252, glysoja_017382, glysoja_018569, glysoja_045558, glysoja_004413, glysoja_016123, glysoja_015484, glysoja_014173, glysoja_021958, glysoja_026062, glysoja_001936, glysoja_001450, glysoja_027270, glysoja_003987, glysoja_008712, glysoja_021849, glysoja_012276,
glysoja_021869, glysoja_020381, glysoja_007096, glysoja_029038, glysoja_009248, glysoja_034872, glysoja_035394, glysoja_031768, glysoja_023407, glysoja_019239, glysoja_039442, glysoja_003590, glysoja_005391, glysoja_039837, glysoja_018969, glysoja_007707, glysoja_038530, glysoja_046306, glysoja_043924, glysoja_009363, glysoja_028069, glysoja_046205, glysoja_023711, glysoja_045607, glysoja_041968,
glysoja_044882, glysoja_045690, glysoja_014900, glysoja_012787, glysoja_014707, glysoja_012070, glysoja_046549, glysoja_005456, glysoja_015619, glysoja_003027, glysoja_038613, glysoja_009081, glysoja_004844, glysoja_002259, glysoja_044136, glysoja_026416, glysoja_026451, glysoja_011136, glysoja_024249, glysoja_035878, glysoja_021014, glysoja_032313, glysoja_013398, glysoja_033937, glysoja_035176,
glysoja_013359, glysoja_020377, glysoja_031974, glysoja_038818, glysoja_001305, glysoja_035986, glysoja_008927, glysoja_023689, glysoja_025393, glysoja_025570, glysoja_031728, glysoja_021328, glysoja_005249, glysoja_027885, glysoja_010918, glysoja_048028, glysoja_034071, glysoja_025409, glysoja_026440, glysoja_048679, glysoja_013719, glysoja_020462, glysoja_020707, glysoja_042277, glysoja_043061,
glysoja_003348, glysoja_002649, glysoja_007043, glysoja_042227, glysoja_001424, glysoja_024025, glysoja_040747, glysoja_004922, glysoja_013352, glysoja_010488, glysoja_039050, glysoja_003197, glysoja_000996, glysoja_021383, glysoja_038926, glysoja_017637, glysoja_041884, glysoja_011849, glysoja_003390, glysoja_030613, glysoja_021928, glysoja_032470, glysoja_024195, glysoja_020220, glysoja_041343,
glysoja_015868, glysoja_033751, glysoja_026876, glysoja_023308, glysoja_025427, glysoja_018501, glysoja_015563, glysoja_025425, glysoja_022403, glysoja_016360, glysoja_030824, glysoja_002625, glysoja_000645, glysoja_007132, glysoja_044848, glysoja_039223, glysoja_013276, glysoja_026647, glysoja_014061, glysoja_043827, glysoja_008420, glysoja_043846, glysoja_015418, glysoja_045920, glysoja_016059,
glysoja_011440, glysoja_040950, glysoja_033069, glysoja_041212, glysoja_012492, glysoja_012903, glysoja_011736, glysoja_027942, glysoja_019150, glysoja_022085, glysoja_037639, glysoja_001158, glysoja_033695, glysoja_033520, glysoja_000037, glysoja_006393, glysoja_020635, glysoja_004361, glysoja_021587, glysoja_038800, glysoja_037541, glysoja_047984, glysoja_029880, glysoja_020875, glysoja_006644,
glysoja_020857, glysoja_029172, glysoja_034542, glysoja_028268, glysoja_004162, glysoja_028344, glysoja_031839, glysoja_021283, glysoja_034455, glysoja_013394, glysoja_036827, glysoja_029991, glysoja_000322, glysoja_019863, glysoja_036428, glysoja_041645, glysoja_003137, glysoja_021458, glysoja_007116, glysoja_025049, glysoja_015575, glysoja_008488, glysoja_004811, glysoja_006713, glysoja_008400,
glysoja_028153, glysoja_033023, glysoja_021217, glysoja_002964, glysoja_022104, glysoja_022474, glysoja_006764, glysoja_026269, glysoja_042781, glysoja_033297, glysoja_048668, glysoja_038638, glysoja_025123, glysoja_016262, glysoja_031461, glysoja_025842, glysoja_012404, glysoja_040702, glysoja_031355, glysoja_036066, glysoja_015697, glysoja_008995, glysoja_026629, glysoja_015605, glysoja_004648,
glysoja_015875, glysoja_045231, glysoja_024538, glysoja_050311, glysoja_013435, glysoja_038642, glysoja_046319, glysoja_001224, glysoja_005099, glysoja_025330, glysoja_003371, glysoja_027226, glysoja_005463, glysoja_018434, glysoja_021149, glysoja_047569, glysoja_034967, glysoja_007070, glysoja_049272, glysoja_006744, glysoja_027422, glysoja_021544, glysoja_005387, glysoja_001411, glysoja_025692,
glysoja_044520, glysoja_027769, glysoja_040579, glysoja_048767, glysoja_004295, glysoja_037803, glysoja_014753, glysoja_028981, glysoja_004633, glysoja_023459, glysoja_006171, glysoja_045818, glysoja_032498, glysoja_008627, glysoja_034212, glysoja_007871, glysoja_040025, glysoja_033870, glysoja_017993, glysoja_036544, glysoja_003142, glysoja_004774, glysoja_040904, glysoja_008725, glysoja_042235,
glysoja_033359, glysoja_026433, glysoja_039994, glysoja_048189, glysoja_034278, glysoja_023653, glysoja_033385, glysoja_009809, glysoja_003908, glysoja_049929, glysoja_010701, glysoja_039362, glysoja_029492, glysoja_046190, glysoja_050255, glysoja_023295, glysoja_029985, glysoja_048059, glysoja_027686, glysoja_045703, glysoja_019525, glysoja_009965, glysoja_019038, glysoja_030459, glysoja_027061,
glysoja_036879, glysoja_024118, glysoja_044514, glysoja_004217, glysoja_013927, glysoja_036958, glysoja_002098, glysoja_014004, glysoja_022012, glysoja_050175, glysoja_004777, glysoja_001233, glysoja_035006, glysoja_009437, glysoja_018080, glysoja_037933, glysoja_030140, glysoja_005855, glysoja_040121, glysoja_024269, glysoja_020839, glysoja_031369, glysoja_001014, glysoja_040843, glysoja_032611,
glysoja_016272, glysoja_017308, glysoja_013527, glysoja_028349, glysoja_031219, glysoja_007432, glysoja_048303, glysoja_015456, glysoja_020699, glysoja_010582, glysoja_046284, glysoja_005491, glysoja_017589, glysoja_006565, glysoja_042593, glysoja_047062, glysoja_042189, glysoja_047622, glysoja_019887, glysoja_029399, glysoja_005690, glysoja_029547, glysoja_029435, glysoja_002900, glysoja_043658,
glysoja_035825, glysoja_017722, glysoja_002281, glysoja_020768, glysoja_003825, glysoja_032447, glysoja_039290, glysoja_030968, glysoja_046380, glysoja_033089, glysoja_024218, glysoja_015568, glysoja_026038, glysoja_002479, glysoja_038843, glysoja_045924, glysoja_002965, glysoja_030329, glysoja_002427, glysoja_009556, glysoja_038105, glysoja_024011, glysoja_048325, glysoja_042116, glysoja_023732,
glysoja_019731, glysoja_032614, glysoja_030523, glysoja_026640, glysoja_027906, glysoja_024039, glysoja_022058, glysoja_033462, glysoja_006107, glysoja_000172, glysoja_030504, glysoja_027705, glysoja_011419, glysoja_035298, glysoja_028131, glysoja_000169, glysoja_016947, glysoja_001889, glysoja_011175, glysoja_013951, glysoja_048779, glysoja_027282, glysoja_046221, glysoja_032766, glysoja_013678,
glysoja_048363, glysoja_019806, glysoja_041490, glysoja_004593, glysoja_012651, glysoja_017610, glysoja_037781, glysoja_018125, glysoja_017443, glysoja_020686, glysoja_034608, glysoja_008856, glysoja_026976, glysoja_037846, glysoja_045312, glysoja_047565, glysoja_043436, glysoja_025274, glysoja_017039, glysoja_034846, glysoja_037760, glysoja_017161, glysoja_009010, glysoja_000799, glysoja_042783,
glysoja_049744, glysoja_015700, glysoja_024053, glysoja_008228, glysoja_047590, glysoja_007233, glysoja_040886, glysoja_005757, glysoja_036129, glysoja_048765, glysoja_001668, glysoja_048210, glysoja_012571, glysoja_009970, glysoja_024667, glysoja_044479, glysoja_032368, glysoja_004033, glysoja_025693, glysoja_016308, glysoja_003176, glysoja_000867, glysoja_012786, glysoja_025826, glysoja_026111,
glysoja_011995, glysoja_007144, glysoja_019811, glysoja_030269, glysoja_028228, glysoja_025657, glysoja_035138, glysoja_010810, glysoja_030921, glysoja_023215, glysoja_024329, glysoja_016831, glysoja_028234, glysoja_004586, glysoja_045257, glysoja_004118, glysoja_042823, glysoja_014150, glysoja_048465, glysoja_006027, glysoja_004056, glysoja_048930, glysoja_024285, glysoja_040827, glysoja_010719,
glysoja_048393, glysoja_029029, glysoja_024221, glysoja_029729, glysoja_040505, glysoja_024289, glysoja_025312, glysoja_025396, glysoja_046888, glysoja_019450, glysoja_011764, glysoja_002299, glysoja_015758, glysoja_013657, glysoja_010744, glysoja_007858, glysoja_005181, glysoja_031108, glysoja_027130, glysoja_043906, glysoja_019960, glysoja_004323, glysoja_044390, glysoja_019276, glysoja_021040,
glysoja_002884, glysoja_003725, glysoja_032749, glysoja_018495, glysoja_014995, glysoja_024666, glysoja_040069, glysoja_012622, glysoja_035741, glysoja_009295, glysoja_017929, glysoja_013636, glysoja_007977, glysoja_033761, glysoja_032128, glysoja_036968, glysoja_032296, glysoja_030583, glysoja_039258, glysoja_004605, glysoja_000253, glysoja_032946, glysoja_001093, glysoja_024084, glysoja_018214,
glysoja_037881, glysoja_011289, glysoja_002289, glysoja_000352, glysoja_012531, glysoja_028676, glysoja_037294, glysoja_031430, glysoja_011196, glysoja_047251, glysoja_002276, glysoja_000583, glysoja_013235, glysoja_009260, glysoja_009033, glysoja_040021, glysoja_003732, glysoja_010368, glysoja_030855, glysoja_015138, glysoja_014509, glysoja_020701, glysoja_018297, glysoja_043463, glysoja_042589,
glysoja_029141, glysoja_050179, glysoja_040356, glysoja_007859, glysoja_001484, glysoja_031098, glysoja_009355, glysoja_027117, glysoja_023680, glysoja_036490, glysoja_001962, glysoja_030307, glysoja_041196, glysoja_015989, glysoja_046384, glysoja_022974, glysoja_007989, glysoja_027736, glysoja_001580, glysoja_007301, glysoja_029195, glysoja_014601, glysoja_037119, glysoja_043775, glysoja_040023,
glysoja_012059, glysoja_038192, glysoja_020763, glysoja_040349, glysoja_040428, glysoja_021391, glysoja_048021, glysoja_044532, glysoja_047656, glysoja_002751, glysoja_010206, glysoja_033680, glysoja_027327, glysoja_041506, glysoja_019120, glysoja_004337, glysoja_036737, glysoja_017697, glysoja_014729, glysoja_033026, glysoja_026235, glysoja_029779, glysoja_002227, glysoja_026037, glysoja_025783,
glysoja_018934, glysoja_015219, glysoja_039359, glysoja_028177, glysoja_013127, glysoja_009982, glysoja_035494, glysoja_036575, glysoja_022302, glysoja_007242, glysoja_001293, glysoja_016350, glysoja_008150, glysoja_025697, glysoja_037880, glysoja_007046, glysoja_005675, glysoja_004464, glysoja_014556, glysoja_005721, glysoja_001587, glysoja_011649, glysoja_039616, glysoja_017834, glysoja_008458,
glysoja_000945, glysoja_009141, glysoja_029599, glysoja_040687, glysoja_036199, glysoja_035734, glysoja_024892, glysoja_011988, glysoja_046405, glysoja_027937, glysoja_040635, glysoja_005933, glysoja_003020, glysoja_038892, glysoja_043908, glysoja_004184, glysoja_017756, glysoja_030888, glysoja_018784, glysoja_031961, glysoja_005009, glysoja_019611, glysoja_022766, glysoja_003582, glysoja_000853,
glysoja_022762, glysoja_020630, glysoja_020926, glysoja_043414, glysoja_042534, glysoja_042034, glysoja_028591, glysoja_021171, glysoja_020844, glysoja_035831, glysoja_008370, glysoja_001950, glysoja_014572, glysoja_040796, glysoja_042490, glysoja_039510, glysoja_005929, glysoja_010955, glysoja_045191, glysoja_012578, glysoja_037566, glysoja_028594, glysoja_027253, glysoja_046371, glysoja_014599,
glysoja_000465, glysoja_042844, glysoja_029460, glysoja_033684, glysoja_010570, glysoja_024138, glysoja_025984, glysoja_035888, glysoja_015927, glysoja_004386, glysoja_035148, glysoja_046843, glysoja_015169, glysoja_032865, glysoja_012194, glysoja_030633, glysoja_030986, glysoja_046090, glysoja_017521, glysoja_049930, glysoja_032746, glysoja_009385, glysoja_005284, glysoja_001483, glysoja_010304,
glysoja_041353, glysoja_001215, glysoja_039354, glysoja_012465, glysoja_013651, glysoja_007892, glysoja_036819, glysoja_032658, glysoja_027504, glysoja_010215, glysoja_032706, glysoja_007931, glysoja_005347, glysoja_027018, glysoja_035076, glysoja_047614, glysoja_004129, glysoja_014771, glysoja_014838, glysoja_002757, glysoja_002780, glysoja_011933, glysoja_044687, glysoja_038413, glysoja_024669,
glysoja_019386, glysoja_036600, glysoja_020903, glysoja_027711, glysoja_019821, glysoja_008072, glysoja_012190, glysoja_038692, glysoja_008257, glysoja_019812, glysoja_027011, glysoja_038619, glysoja_024260, glysoja_005818, glysoja_039930, glysoja_004938, glysoja_020589, glysoja_013289, glysoja_033780, glysoja_005720, glysoja_024998, glysoja_008690, glysoja_006275, glysoja_021317, glysoja_049910,
glysoja_014937, glysoja_043326, glysoja_037025, glysoja_045751, glysoja_037186, glysoja_042311, glysoja_027630, glysoja_008693, glysoja_036212, glysoja_030979, glysoja_007663, glysoja_015373, glysoja_011052, glysoja_022446, glysoja_043850, glysoja_013732, glysoja_042931, glysoja_004513, glysoja_030122, glysoja_042282, glysoja_018946, glysoja_033592, glysoja_009618, glysoja_021786, glysoja_048720,
glysoja_031616, glysoja_018455, glysoja_045567, glysoja_006728, glysoja_045882, glysoja_034407, glysoja_034515, glysoja_028997, glysoja_010228, glysoja_023163, glysoja_019190, glysoja_024345, glysoja_025544, glysoja_008114, glysoja_014899, glysoja_026816, glysoja_010507, glysoja_023027, glysoja_005844, glysoja_023393, glysoja_041528, glysoja_008756, glysoja_004004, glysoja_026833, glysoja_017300,
glysoja_033392, glysoja_044978, glysoja_015896, glysoja_028113, glysoja_045606, glysoja_047203, glysoja_003301, glysoja_043442, glysoja_007081, glysoja_002559, glysoja_005173, glysoja_014146, glysoja_021520, glysoja_001315, glysoja_031652, glysoja_018747, glysoja_036995, glysoja_007645, glysoja_033974, glysoja_002196, glysoja_043879, glysoja_029423, glysoja_026157, glysoja_047828, glysoja_030327,
glysoja_042199, glysoja_003232, glysoja_033731, glysoja_007103, glysoja_011033, glysoja_042663, glysoja_014867, glysoja_044962, glysoja_019965, glysoja_014764, glysoja_001955, glysoja_027319, glysoja_004485, glysoja_025667, glysoja_031259, glysoja_026849, glysoja_036753, glysoja_041093, glysoja_018686, glysoja_049164, glysoja_028964, glysoja_018528, glysoja_037432, glysoja_009538, glysoja_027636,
glysoja_035913, glysoja_044152, glysoja_048754, glysoja_025555, glysoja_030556, glysoja_050247, glysoja_029665, glysoja_034424, glysoja_023225, glysoja_023651, glysoja_013080, glysoja_039939, glysoja_033722, glysoja_016121, glysoja_035199, glysoja_039530, glysoja_044140, glysoja_037748, glysoja_043744, glysoja_009566, glysoja_016380, glysoja_020730, glysoja_017377, glysoja_012957, glysoja_023903,
glysoja_032231, glysoja_026434, glysoja_012528, glysoja_027529, glysoja_003610, glysoja_017329, glysoja_049552, glysoja_025134, glysoja_003190, glysoja_000972, glysoja_007844, glysoja_011724, glysoja_001313, glysoja_014576, glysoja_037096, glysoja_029756, glysoja_042360, glysoja_017192, glysoja_034832, glysoja_015998, glysoja_047410, glysoja_007141, glysoja_029174, glysoja_035120, glysoja_031194,
glysoja_044876, glysoja_005086, glysoja_003391, glysoja_001468, glysoja_050218, glysoja_015881, glysoja_048137, glysoja_044612, glysoja_026605, glysoja_022792, glysoja_038022, glysoja_045529, glysoja_041098, glysoja_000747, glysoja_004830, glysoja_004809, glysoja_026925, glysoja_016481, glysoja_006662, glysoja_037104, glysoja_034919, glysoja_024686, glysoja_019066, glysoja_007847, glysoja_006079,
glysoja_025278, glysoja_030207, glysoja_024137, glysoja_023964, glysoja_003394, glysoja_017226, glysoja_044713, glysoja_042438, glysoja_011883, glysoja_022437, glysoja_037841, glysoja_033599, glysoja_026091, glysoja_015202, glysoja_026572, glysoja_035237, glysoja_031493, glysoja_026002, glysoja_019941, glysoja_017931, glysoja_008710, glysoja_049136, glysoja_015911, glysoja_001419, glysoja_046281,
glysoja_040559, glysoja_048982, glysoja_013816, glysoja_044473, glysoja_030807, glysoja_019006, glysoja_044730, glysoja_019322, glysoja_038702, glysoja_047316, glysoja_038095, glysoja_033269, glysoja_003140, glysoja_043170, glysoja_013733, glysoja_025669, glysoja_019900, glysoja_035206, glysoja_037307, glysoja_008221, glysoja_023518, glysoja_019246, glysoja_049181, glysoja_022198, glysoja_019029,
glysoja_012890, glysoja_014986, glysoja_036430, glysoja_048531, glysoja_030066, glysoja_013524, glysoja_021456, glysoja_007314, glysoja_031828, glysoja_049357, glysoja_007204, glysoja_014530, glysoja_037702, glysoja_048651, glysoja_023352, glysoja_032883, glysoja_007895, glysoja_025545, glysoja_032100, glysoja_012794, glysoja_006392, glysoja_028923, glysoja_000020, glysoja_026457, glysoja_020034,
glysoja_047348, glysoja_008201, glysoja_000553, glysoja_028700, glysoja_024975, glysoja_035933, glysoja_045491, glysoja_032412, glysoja_009336, glysoja_047184, glysoja_032664, glysoja_019310, glysoja_019937, glysoja_034769, glysoja_014022, glysoja_020283, glysoja_033500, glysoja_001764, glysoja_010923, glysoja_029163, glysoja_048196, glysoja_031303, glysoja_038898, glysoja_014365, glysoja_038333,
glysoja_006524, glysoja_025179, glysoja_028724, glysoja_022491, glysoja_032263, glysoja_039690, glysoja_035772, glysoja_028061, glysoja_022516, glysoja_047105, glysoja_039363, glysoja_031418, glysoja_033961, glysoja_023678, glysoja_030618, glysoja_027677, glysoja_010298, glysoja_032074, glysoja_027920, glysoja_025200, glysoja_037086, glysoja_026992, glysoja_032183, glysoja_044788, glysoja_016100,
glysoja_030774, glysoja_034159, glysoja_045047, glysoja_023566, glysoja_032452, glysoja_008724, glysoja_036849, glysoja_013823, glysoja_038747, glysoja_038094, glysoja_023031, glysoja_028936, glysoja_001598, glysoja_044590, glysoja_031208, glysoja_021047, glysoja_009116, glysoja_004298, glysoja_039907, glysoja_027120, glysoja_038231, glysoja_014812, glysoja_007474, glysoja_044205, glysoja_004597,
glysoja_002969, glysoja_006769, glysoja_009851, glysoja_002793, glysoja_031000, glysoja_020330, glysoja_008850, glysoja_001572, glysoja_026897, glysoja_041950, glysoja_048052, glysoja_010314, glysoja_011381, glysoja_018746, glysoja_034511, glysoja_049629, glysoja_015638, glysoja_044628, glysoja_016371, glysoja_025775, glysoja_032950, glysoja_010668, glysoja_035994, glysoja_037653, glysoja_047625,
glysoja_003541, glysoja_011568, glysoja_009027, glysoja_042664, glysoja_023292, glysoja_028919, glysoja_010889, glysoja_045383, glysoja_020726, glysoja_007703, glysoja_042066, glysoja_011471, glysoja_039836, glysoja_020876, glysoja_037144, glysoja_020101, glysoja_038854, glysoja_029980, glysoja_021841, glysoja_015045, glysoja_010155, glysoja_035125, glysoja_003832, glysoja_021769, glysoja_029026,
glysoja_001940, glysoja_036486, glysoja_016236, glysoja_039857, glysoja_004181, glysoja_005065, glysoja_030652, glysoja_043644, glysoja_009950, glysoja_008236, glysoja_009095, glysoja_022055, glysoja_047949, glysoja_005696, glysoja_021803, glysoja_049489, glysoja_005337, glysoja_027215, glysoja_020029, glysoja_021625, glysoja_014534, glysoja_033327, glysoja_026369, glysoja_033209, glysoja_014817,
glysoja_001600, glysoja_016570, glysoja_041971, glysoja_026367, glysoja_035050, glysoja_040190, glysoja_030756, glysoja_018512, glysoja_020183, glysoja_024853, glysoja_050061, glysoja_046253, glysoja_006563, glysoja_016565, glysoja_024261, glysoja_025760, glysoja_041886, glysoja_016673, glysoja_031866, glysoja_038704, glysoja_012572, glysoja_025531, glysoja_033831, glysoja_010095, glysoja_036593,
glysoja_011590, glysoja_021725, glysoja_046336, glysoja_022183, glysoja_030982, glysoja_029157, glysoja_020333, glysoja_048236, glysoja_001856, glysoja_027247, glysoja_014301, glysoja_028977, glysoja_030705, glysoja_049074, glysoja_013372, glysoja_010257, glysoja_017757, glysoja_000012, glysoja_038923, glysoja_024898, glysoja_029096, glysoja_014361, glysoja_010718, glysoja_020454, glysoja_050114,
glysoja_021697, glysoja_020117, glysoja_020905, glysoja_028905, glysoja_020904, glysoja_016112, glysoja_039287, glysoja_007014, glysoja_008663, glysoja_043113, glysoja_014894, glysoja_033423, glysoja_037077, glysoja_046760, glysoja_031024, glysoja_036107, glysoja_011863, glysoja_007215, glysoja_010762, glysoja_023524, glysoja_033116, glysoja_042408, glysoja_024382, glysoja_006917, glysoja_043755,
glysoja_049804, glysoja_003411, glysoja_026656, glysoja_016495, glysoja_002816, glysoja_001890, glysoja_027604, glysoja_011208, glysoja_013806, glysoja_047650, glysoja_026861, glysoja_021686, glysoja_038665, glysoja_021753, glysoja_034925, glysoja_009865, glysoja_029553, glysoja_032861, glysoja_028998, glysoja_016624, glysoja_006976, glysoja_042865, glysoja_033824, glysoja_004940, glysoja_045531,
glysoja_001564, glysoja_034267, glysoja_005684, glysoja_029624, glysoja_007455, glysoja_028224, glysoja_031037, glysoja_025631, glysoja_008994, glysoja_029495, glysoja_005691, glysoja_038569, glysoja_017949, glysoja_029686, glysoja_008885, glysoja_038651, glysoja_028152, glysoja_034037, glysoja_027601, glysoja_044951, glysoja_030729, glysoja_017384, glysoja_000342, glysoja_012158, glysoja_011627,
glysoja_012629, glysoja_025876, glysoja_049055, glysoja_002334, glysoja_034869, glysoja_049057, glysoja_022705, glysoja_022732, glysoja_043930, glysoja_003667, glysoja_020909, glysoja_002317, glysoja_007255, glysoja_033012, glysoja_040240, glysoja_005415, glysoja_029765, glysoja_037436, glysoja_044529, glysoja_023611, glysoja_004859, glysoja_004667, glysoja_006050, glysoja_047106, glysoja_032605,
glysoja_022194, glysoja_047627, glysoja_007921, glysoja_047492, glysoja_010343, glysoja_005480, glysoja_032780, glysoja_042784, glysoja_015097, glysoja_029055, glysoja_020986, glysoja_037648, glysoja_037973, glysoja_008593, glysoja_026325, glysoja_002091, glysoja_036152, glysoja_032617, glysoja_005498, glysoja_015710, glysoja_035998, glysoja_004176, glysoja_041602, glysoja_024567, glysoja_016691,
glysoja_039434, glysoja_018188, glysoja_013277, glysoja_027375, glysoja_015274, glysoja_006931, glysoja_017339, glysoja_047576, glysoja_021025, glysoja_045385, glysoja_019727, glysoja_047409, glysoja_027491, glysoja_009193, glysoja_032251, glysoja_009119, glysoja_008288, glysoja_029361, glysoja_030069, glysoja_021340, glysoja_016244, glysoja_039917, glysoja_026916, glysoja_015137, glysoja_004329,
glysoja_022502, glysoja_013559, glysoja_035858, glysoja_034161, glysoja_042939, glysoja_023580, glysoja_014261, glysoja_023344, glysoja_034944, glysoja_035126, glysoja_039550, glysoja_006868, glysoja_019872, glysoja_043966, glysoja_031022, glysoja_008098, glysoja_023958, glysoja_036803, glysoja_027589, glysoja_016761, glysoja_043847, glysoja_027654, glysoja_036661, glysoja_024265, glysoja_040450,
glysoja_000714, glysoja_013850, glysoja_018395, glysoja_019957, glysoja_018065, glysoja_028390, glysoja_049402, glysoja_009636, glysoja_021151, glysoja_007247, glysoja_046366, glysoja_045632, glysoja_047820, glysoja_040158, glysoja_013825, glysoja_044583, glysoja_018116, glysoja_023870, glysoja_033206, glysoja_047488, glysoja_002049, glysoja_000685, glysoja_029069, glysoja_003033, glysoja_002754,
glysoja_050144, glysoja_002462, glysoja_026223, glysoja_044841, glysoja_049889, glysoja_045094, glysoja_029430, glysoja_035570, glysoja_050042, glysoja_010873, glysoja_002812, glysoja_010439, glysoja_011110, glysoja_037376, glysoja_030166, glysoja_022368, glysoja_023392, glysoja_037850, glysoja_027466, glysoja_005264, glysoja_036206, glysoja_049622, glysoja_029781, glysoja_017700, glysoja_021126,
glysoja_048621, glysoja_022621, glysoja_008497, glysoja_006715, glysoja_003792, glysoja_035518, glysoja_043941, glysoja_023405, glysoja_002033, glysoja_020268, glysoja_031780, glysoja_043072, glysoja_008226, glysoja_047218, glysoja_006372, glysoja_047674, glysoja_050044, glysoja_036964, glysoja_034641, glysoja_010941, glysoja_033151, glysoja_029346, glysoja_008243, glysoja_036042, glysoja_032423,
glysoja_003170, glysoja_005374, glysoja_004579, glysoja_039502, glysoja_029258, glysoja_037927, glysoja_039062, glysoja_021013, glysoja_032821, glysoja_036440, glysoja_036427, glysoja_013597, glysoja_046107, glysoja_029891, glysoja_034277, glysoja_044279, glysoja_008471, glysoja_028208, glysoja_016117, glysoja_028034, glysoja_044256, glysoja_023830, glysoja_007655, glysoja_042084, glysoja_007953,
glysoja_044754, glysoja_034849, glysoja_029084, glysoja_021093, glysoja_049774, glysoja_039733, glysoja_035165, glysoja_010179, glysoja_037796, glysoja_019612, glysoja_011719, glysoja_007478, glysoja_030460, glysoja_013975, glysoja_037540, glysoja_046309, glysoja_035285, glysoja_027496, glysoja_041709, glysoja_005965, glysoja_036327, glysoja_019805, glysoja_009072, glysoja_039744, glysoja_018616,
glysoja_018018, glysoja_013873, glysoja_049493, glysoja_041380, glysoja_018277, glysoja_044253, glysoja_017152, glysoja_024462, glysoja_006064, glysoja_013448, glysoja_024911, glysoja_037818, glysoja_020892, glysoja_007682, glysoja_000776, glysoja_006909, glysoja_029804, glysoja_017619, glysoja_044814, glysoja_033549, glysoja_025206, glysoja_032361, glysoja_029555, glysoja_025541, glysoja_002919,
glysoja_029546, glysoja_003276, glysoja_008646, glysoja_039841, glysoja_011854, glysoja_007739, glysoja_035691, glysoja_033451, glysoja_049462, glysoja_026638, glysoja_035037, glysoja_011991, glysoja_013285, glysoja_023850, glysoja_047053, glysoja_032142, glysoja_002015, glysoja_010715, glysoja_038230, glysoja_011970, glysoja_031496, glysoja_001779, glysoja_014448, glysoja_020024, glysoja_013609,
glysoja_016224, glysoja_019464, glysoja_010180, glysoja_026033, glysoja_025704, glysoja_039695, glysoja_001575, glysoja_040719, glysoja_015018, glysoja_006261, glysoja_031852, glysoja_047739, glysoja_012448, glysoja_036308, glysoja_012523, glysoja_037535, glysoja_025028, glysoja_034898, glysoja_018829, glysoja_032547, glysoja_022266, glysoja_006456, glysoja_014971, glysoja_007757, glysoja_042710,
glysoja_044217, glysoja_011513, glysoja_041071, glysoja_025518, glysoja_007413, glysoja_030144, glysoja_047663, glysoja_031391, glysoja_048245, glysoja_009191, glysoja_007505, glysoja_037823, glysoja_027176, glysoja_018050, glysoja_046686, glysoja_004442, glysoja_022726, glysoja_036765, glysoja_015171, glysoja_035085, glysoja_012183, glysoja_001876, glysoja_025942, glysoja_015495, glysoja_016444,
glysoja_022782, glysoja_008042, glysoja_006348, glysoja_010591, glysoja_033061, glysoja_035390, glysoja_005241, glysoja_010346, glysoja_023052, glysoja_024783, glysoja_028940, glysoja_024175, glysoja_010979, glysoja_023109, glysoja_005864, glysoja_013103, glysoja_012789, glysoja_002059, glysoja_020930, glysoja_012829, glysoja_023868, glysoja_044413, glysoja_045748, glysoja_043424, glysoja_022405,
glysoja_042769, glysoja_035318, glysoja_008634, glysoja_015634, glysoja_020280, glysoja_039828, glysoja_021195, glysoja_011640, glysoja_039433, glysoja_012827, glysoja_050065, glysoja_001651, glysoja_025878, glysoja_009719, glysoja_039830, glysoja_016050, glysoja_000246, glysoja_018058, glysoja_017713, glysoja_033816, glysoja_001201, glysoja_048922, glysoja_006726, glysoja_027578, glysoja_039598,
glysoja_035600, glysoja_016051, glysoja_017989, glysoja_032488, glysoja_023531, glysoja_044402, glysoja_049537, glysoja_018985, glysoja_034891, glysoja_024577, glysoja_044110, glysoja_044432, glysoja_026203, glysoja_024608, glysoja_039261, glysoja_028330, glysoja_030393, glysoja_043425, glysoja_032834, glysoja_007202, glysoja_010993, glysoja_028791, glysoja_033395, glysoja_011989, glysoja_003801,
glysoja_016207, glysoja_020829, glysoja_013463, glysoja_023983, glysoja_001366, glysoja_021905, glysoja_005137, glysoja_044526, glysoja_016219, glysoja_047397, glysoja_008465, glysoja_000040, glysoja_009663, glysoja_013301, glysoja_007616, glysoja_029192, glysoja_030401, glysoja_032481, glysoja_031736, glysoja_010729, glysoja_008327, glysoja_015441, glysoja_043639, glysoja_021545, glysoja_036385,
glysoja_049783, glysoja_048695, glysoja_015644, glysoja_045336, glysoja_043447, glysoja_037071, glysoja_008960, glysoja_018190, glysoja_014212, glysoja_001630, glysoja_016908, glysoja_003837, glysoja_025133, glysoja_031892, glysoja_016837, glysoja_020115, glysoja_012962, glysoja_002873, glysoja_031344, glysoja_004640, glysoja_047475, glysoja_014538, glysoja_014180, glysoja_034664, glysoja_028358
